One subsystem of EMBL GEMs Janibacter anophelis NBRC 107843, a genome-scale metabolic model of Janibacter anophelis NBRC 107843: 105 reactions and 47 genes.
The model file names no subsystems; reactions are grouped by the subsystem or pathway that their identifiers have in BiGG, VMH, KEGG or MetaCyc, so a group may be only a fragment of its pathway.

- 1,2-Diacyl-sn-glycerol (dihexadecanoyl, n-C16:0) [periplasm] → 1,2-Diacyl-sn-glycerol (dihexadecanoyl, n-C16:0) [cytosol]. 1,2 diacylglycerol transport via flipping (periplasm to cytoplasm, n-C16:0), no gene assigned.
- 2-tetradec-7-enoyl-sn-glycerol 3-phosphate [periplasm] → 2-tetradec-7-enoyl-sn-glycerol 3-phosphate [cytosol]. 2-Acyl-sn-glycero-3-phosphatidate (n-C14:1) transporter via facilitated diffusion (periplasm), no gene assigned.
- 2-hexadec-9-enoyl-sn-glycerol 3-phosphate [periplasm] → 2-hexadec-9-enoyl-sn-glycerol 3-phosphate [cytosol]. 2-Acyl-sn-glycero-3-phosphatidate (n-C16:1) transporter via facilitated diffusion (periplasm), no gene assigned.
- 2-Acyl-sn-glycero-3-phosphoethanolamine (n-C12:0) [periplasm] → 2-Acyl-sn-glycero-3-phosphoethanolamine (n-C12:0) [cytosol]. 2-Acyl-sn-glycero-3-phosphoethanolamine (n-C12:0) transporter via facilitated diffusion (periplasm), no gene assigned.
- 2-Acyl-sn-glycero-3-phosphoethanolamine (n-C14:0) [periplasm] → 2-Acyl-sn-glycero-3-phosphoethanolamine (n-C14:0) [cytosol]. 2-Acyl-sn-glycero-3-phosphoethanolamine (n-C14:0) transporter via facilitated diffusion (periplasm), no gene assigned.
- 2-Acyl-sn-glycero-3-phosphoethanolamine (n-C14:1) [periplasm] → 2-Acyl-sn-glycero-3-phosphoethanolamine (n-C14:1) [cytosol]. 2-Acyl-sn-glycero-3-phosphoethanolamine (n-C14:1) transporter via facilitated diffusion (periplasm), no gene assigned.
- 2-Acyl-sn-glycero-3-phosphoethanolamine (n-C16:0) [periplasm] → 2-Acyl-sn-glycero-3-phosphoethanolamine (n-C16:0) [cytosol]. 2-Acyl-sn-glycero-3-phosphoethanolamine (n-C16:0) transporter via facilitated diffusion (periplasm), no gene assigned.
- 2-Acyl-sn-glycero-3-phosphoethanolamine (n-C16:1) [periplasm] → 2-Acyl-sn-glycero-3-phosphoethanolamine (n-C16:1) [cytosol]. 2-Acyl-sn-glycero-3-phosphoethanolamine (n-C16:1) transporter via facilitated diffusion (periplasm), no gene assigned.
- 2-Acyl-sn-glycero-3-phosphoethanolamine (n-C18:0) [periplasm] → 2-Acyl-sn-glycero-3-phosphoethanolamine (n-C18:0) [cytosol]. 2-Acyl-sn-glycero-3-phosphoethanolamine (n-C18:0) transporter via facilitated diffusion (periplasm), no gene assigned.
- 2-Acyl-sn-glycero-3-phosphoethanolamine (n-C18:1) [periplasm] → 2-Acyl-sn-glycero-3-phosphoethanolamine (n-C18:1) [cytosol]. 2-Acyl-sn-glycero-3-phosphoethanolamine (n-C18:1) transporter via facilitated diffusion (periplasm), no gene assigned.
- 2-Acyl-sn-glycero-3-phosphoglycerol (n-C12:0) [periplasm] → 2-Acyl-sn-glycero-3-phosphoglycerol (n-C12:0) [cytosol]. 2-Acyl-sn-glycero-3-phosphoglycerol (n-C12:0) transporter via facilitated diffusion (periplasm), no gene assigned.
- 2-Acyl-sn-glycero-3-phosphoglycerol (n-C14:0) [periplasm] → 2-Acyl-sn-glycero-3-phosphoglycerol (n-C14:0) [cytosol]. 2-Acyl-sn-glycero-3-phosphoglycerol (n-C14:0) transporter via facilitated diffusion (periplasm), no gene assigned.
- 2-Acyl-sn-glycero-3-phosphoglycerol (n-C14:1) [periplasm] → 2-Acyl-sn-glycero-3-phosphoglycerol (n-C14:1) [cytosol]. 2-Acyl-sn-glycero-3-phosphoglycerol (n-C14:1) transporter via facilitated diffusion (periplasm), no gene assigned.
- 2-Acyl-sn-glycero-3-phosphoglycerol (n-C16:0) [periplasm] → 2-Acyl-sn-glycero-3-phosphoglycerol (n-C16:0) [cytosol]. 2-Acyl-sn-glycero-3-phosphoglycerol (n-C16:0) transporter via facilitated diffusion (periplasm), no gene assigned.
- 2-Acyl-sn-glycero-3-phosphoglycerol (n-C16:1) [periplasm] → 2-Acyl-sn-glycero-3-phosphoglycerol (n-C16:1) [cytosol]. 2-Acyl-sn-glycero-3-phosphoglycerol (n-C16:1) transporter via facilitated diffusion (periplasm), no gene assigned.
- 2-Acyl-sn-glycero-3-phosphoglycerol (n-C18:0) [periplasm] → 2-Acyl-sn-glycero-3-phosphoglycerol (n-C18:0) [cytosol]. 2-Acyl-sn-glycero-3-phosphoglycerol (n-C18:0) transporter via facilitated diffusion (periplasm), no gene assigned.
- 2-Acyl-sn-glycero-3-phosphoglycerol (n-C18:1) [periplasm] → 2-Acyl-sn-glycero-3-phosphoglycerol (n-C18:1) [cytosol]. 2-Acyl-sn-glycero-3-phosphoglycerol (n-C18:1) transporter via facilitated diffusion (periplasm), no gene assigned.
- H+ [periplasm] + 4-Hydroxyphenylacetate [periplasm] → H+ [cytosol] + 4-Hydroxyphenylacetate [cytosol]. 4 hydroxyphenylacetate transport in via proton symport periplasm, encoded by WP_068315301.1 or WP_068319713.1 or WP_084360170.1.
- Acetate [periplasm] + H+ [periplasm] ⇌ Acetate [cytosol] + H+ [cytosol]. Acetate reversible transport via proton symport (periplasm), encoded by WP_068319256.1.
- Acetate [periplasm] + Sodium [periplasm] ⇌ Acetate [cytosol] + Sodium [cytosol]. Na+/Acetate symport (periplasm), encoded by WP_068319256.1.
- Adenine [periplasm] + H+ [periplasm] ⇌ Adenine [cytosol] + H+ [cytosol]. Adenine transport via proton symport (reversible) (periplasm), encoded by WP_068318632.1.
- ATP [cytosol] + H2O [cytosol] + D-Alanyl-D-alanine [periplasm] → ADP [cytosol] + D-Alanyl-D-alanine [cytosol] + H+ [cytosol] + Phosphate [cytosol]. D-alanyl-D-alanine (DalaDala) transport via ABC system (periplasm), encoded by WP_068317478.1 and WP_068317480.1 and WP_068317482.1 and WP_068317487.1 and WP_068317489.1.
- Arsenite [cytosol] + Sodium [periplasm] → Sodium [cytosol] + Arsenite [periplasm]. Arsenite transporter via sodium antiport (periplasm), encoded by WP_068311740.1.
- Butyrate (n-C4:0) [periplasm] + H+ [periplasm] ⇌ Butyrate (n-C4:0) [cytosol] + H+ [cytosol]. Butyrate transport via proton symport, reversible (periplasm), encoded by WP_068319256.1.
- Butyrate (n-C4:0) [periplasm] + Sodium [periplasm] → Butyrate (n-C4:0) [cytosol] + Sodium [cytosol]. Butyrate transport via sodium symport (periplasm), encoded by WP_068319256.1.
- Catechol [periplasm] ⇌ Catechol [cytosol]. Catechol transport via diffusion   periplasm, no gene assigned.
- ATP [cytosol] + H2O [cytosol] + Cys-Gly [periplasm] → ADP [cytosol] + Cys-Gly [cytosol] + H+ [cytosol] + Phosphate [cytosol]. L-Cysteinylglycine (Cys-Gly) transport via ABC system (periplasm), encoded by WP_068317478.1 and WP_068317480.1 and WP_068317482.1 and WP_068317487.1 and WP_068317489.1.
- Choline [periplasm] + H+ [periplasm] → Choline [cytosol] + H+ [cytosol]. Choline transport via proton symport (periplasm), encoded by WP_068314575.1.
- D-Carnitine [periplasm] + H+ [periplasm] ⇌ D-Carnitine [cytosol] + H+ [cytosol]. D-carnitine outward transport (H+ antiport), encoded by WP_068319676.1.
- L-Carnitine [periplasm] + H+ [periplasm] ⇌ L-Carnitine [cytosol] + H+ [cytosol]. L-carnitine outward transport (H+ antiport), encoded by WP_068319676.1.
- ATP [cytosol] + H2O [cytosol] + Cu2+ [periplasm] → ADP [cytosol] + Cu2+ [cytosol] + H+ [cytosol] + Phosphate [cytosol]. Copper transport via ABC system (periplasm) (EC 3.6.3.4), encoded by WP_068315442.1 and WP_068316706.1 and WP_068316710.1.
- L-Cysteine [cytosol] → L-Cysteine [periplasm]. L-cysteine export via facilitated transport, encoded by WP_068312278.1.
- H+ [periplasm] + D-Lactate [periplasm] ⇌ H+ [cytosol] + D-Lactate [cytosol]. D-lactate transport via proton symport (periplasm), encoded by WP_068314176.1.
- Ethanolamine [periplasm] + H+ [periplasm] → Ethanolamine [cytosol] + H+ [cytosol]. Ethanolamine transport in via proton symport, no gene assigned.
- Formaldehyde [periplasm] ⇌ Formaldehyde [cytosol]. Formaldehyde transport via diffusion (periplasm), spontaneous (no gene).
- GTP [cytosol] + H2O [cytosol] + Fe2+ [periplasm] → Fe2+ [cytosol] + GDP [cytosol] + H+ [cytosol] + Phosphate [cytosol]. Iron (II) transport via ABC system (GTP) (periplasm), encoded by WP_068317018.1.
- GTP [cytosol] + H2O [cytosol] + Fe3+ [periplasm] → Fe3+ [cytosol] + GDP [cytosol] + H+ [cytosol] + Phosphate [cytosol]. Iron (III) transport via ABC system (GTP) (periplasm), encoded by WP_068317018.1.
- D-Gluconate [periplasm] + H+ [periplasm] ⇌ D-Gluconate [cytosol] + H+ [cytosol]. D-gluconate transport via proton symport, reversible (periplasm), encoded by WP_068313833.1 or WP_068319759.1.
- D-Glucose [periplasm] + H+ [periplasm] → D-Glucose [cytosol] + H+ [cytosol]. D-glucose transport in via proton symport (periplasm), encoded by WP_084360265.1.
- D-Glucuronate [periplasm] + H+ [periplasm] ⇌ D-Glucuronate [cytosol] + H+ [cytosol]. D-glucuronate transport via proton symport, reversible (periplasm), encoded by WP_084360237.1.
- Phosphate [cytosol] + Glycerol 3-phosphate [periplasm] → Glycerol 3-phosphate [cytosol] + Phosphate [periplasm]. Glycerol-3-phosphate : phosphate antiporter (periplasm), no gene assigned.
- Glycolate [periplasm] + H+ [periplasm] ⇌ Glycolate [cytosol] + H+ [cytosol]. Glycolate transport via proton symport, reversible (periplasm), encoded by WP_068314176.1.
- Glycolate [periplasm] + Sodium [periplasm] → Glycolate [cytosol] + Sodium [cytosol]. Glycolate transport via sodium symport (periplasm), encoded by WP_068319256.1.
- Glycerol [cytosol] ⇌ Glycerol [periplasm]. Glycerol transport via channel (periplasm), spontaneous (no gene).
- H2O [periplasm] ⇌ H2O [cytosol]. H2O transport via diffusion (periplasm), spontaneous (no gene).
- 3-hydroxycinnamic acid [periplasm] + H+ [periplasm] ⇌ 3-hydroxycinnamic acid [cytosol] + H+ [cytosol]. 3-hydroxycinnamic acid transport via proton symport, reversible (periplasm), encoded by WP_084360311.1.
- H+ [periplasm] + Hexanoate (n-C6:0) [periplasm] ⇌ H+ [cytosol] + Hexanoate (n-C6:0) [cytosol]. Hexanoate transport via proton symport, reversible (periplasm), no gene assigned.
- ATP [cytosol] + H2O [cytosol] + L-Histidine [periplasm] → ADP [cytosol] + H+ [cytosol] + L-Histidine [cytosol] + Phosphate [cytosol]. L-histidine transport via ABC system (periplasm) (EC 3.6.3.21), encoded by WP_068318357.1 and WP_084360198.1.
- H+ [periplasm] + L-Histidine [periplasm] ⇌ H+ [cytosol] + L-Histidine [cytosol]. L-histidine reversible transport via proton symport (periplasm), no gene assigned.
- 3-(3-hydroxy-phenyl)propionate [periplasm] + H+ [periplasm] ⇌ 3-(3-hydroxy-phenyl)propionate [cytosol] + H+ [cytosol]. 3-(3-hydroxyphenyl)propionate transport via proton symport, reversible (periplasm), encoded by WP_084360311.1.
- ATP [cytosol] + H2O [cytosol] + L-Isoleucine [periplasm] → ADP [cytosol] + H+ [cytosol] + L-Isoleucine [cytosol] + Phosphate [cytosol]. L-isoleucine transport via ABC system (periplasm), encoded by WP_068313074.1 and WP_068313084.1 and WP_068316223.1 and WP_068316225.1 and WP_068316228.1.
- H+ [periplasm] + L-Isoleucine [periplasm] ⇌ H+ [cytosol] + L-Isoleucine [cytosol]. L-isoleucine reversible transport via proton symport (periplasm), no gene assigned.
- ATP [cytosol] + H2O [cytosol] + L-Leucine [periplasm] → ADP [cytosol] + H+ [cytosol] + L-Leucine [cytosol] + Phosphate [cytosol]. L-leucine transport via ABC system (periplasm), encoded by (WP_068313077.1 and WP_068313078.1 and WP_068313084.1 and WP_068316223.1) or (WP_068313074.1 and WP_068313084.1 and WP_068316223.1 and WP_068316225.1 and WP_068316228.1).
- H+ [periplasm] + L-Lactate [periplasm] ⇌ H+ [cytosol] + L-Lactate [cytosol]. L-lactate reversible transport via proton symport (periplasm), encoded by WP_068314176.1.
- ATP [cytosol] + H2O [cytosol] + 1,2-didodecanoyl-sn-glycerol 3-phosphate [cytosol] → ADP [cytosol] + H+ [cytosol] + Phosphate [cytosol] + 1,2-didodecanoyl-sn-glycerol 3-phosphate [periplasm]. Phosphatidate transport via ABC system (n-C12:0, periplasm), encoded by WP_068316370.1 or WP_068316556.1.
- ATP [cytosol] + H2O [cytosol] + 1,2-ditetradecanoyl-sn-glycerol 3-phosphate [cytosol] → ADP [cytosol] + H+ [cytosol] + Phosphate [cytosol] + 1,2-ditetradecanoyl-sn-glycerol 3-phosphate [periplasm]. Phosphatidate transport via ABC system (n-C14:0, periplasm), encoded by WP_068316370.1 or WP_068316556.1.
- ATP [cytosol] + H2O [cytosol] + 1,2-ditetradec-7-enoyl-sn-glycerol 3-phosphate [cytosol] → ADP [cytosol] + H+ [cytosol] + Phosphate [cytosol] + 1,2-ditetradec-7-enoyl-sn-glycerol 3-phosphate [periplasm]. Phosphatidate transport via ABC system (n-C14:1, periplasm), encoded by WP_068316370.1 or WP_068316556.1.
- ATP [cytosol] + H2O [cytosol] + 1,2-dihexadec-9-enoyl-sn-glycerol 3-phosphate [cytosol] → ADP [cytosol] + H+ [cytosol] + Phosphate [cytosol] + 1,2-dihexadec-9-enoyl-sn-glycerol 3-phosphate [periplasm]. Phosphatidate transport via ABC system (n-C16:1, periplasm), encoded by WP_068316370.1 or WP_068316556.1.
- ATP [cytosol] + H2O [cytosol] + 1,2-dioctadec-11-enoyl-sn-glycerol 3-phosphate [cytosol] → ADP [cytosol] + H+ [cytosol] + Phosphate [cytosol] + 1,2-dioctadec-11-enoyl-sn-glycerol 3-phosphate [periplasm]. Phosphatidate transport via ABC system (n-C18:1, periplasm), encoded by WP_068316370.1 or WP_068316556.1.
- ATP [cytosol] + H2O [cytosol] + Phosphatidylethanolamine (didodecanoyl, n-C12:0) [cytosol] → ADP [cytosol] + H+ [cytosol] + Phosphate [cytosol] + Phosphatidylethanolamine (didodecanoyl, n-C12:0) [periplasm]. Phosphatidylethanolamine transport via ABC system (n-C12:0, periplasm), encoded by WP_068316370.1 or WP_068316556.1.
- ATP [cytosol] + H2O [cytosol] + Phosphatidylethanolamine (ditetradecanoyl, n-C14:0) [cytosol] → ADP [cytosol] + H+ [cytosol] + Phosphate [cytosol] + Phosphatidylethanolamine (ditetradecanoyl, n-C14:0) [periplasm]. Phosphatidylethanolamine transport via ABC system (n-C14:0, periplasm), encoded by WP_068316370.1 or WP_068316556.1.
- ATP [cytosol] + H2O [cytosol] + Phosphatidylethanolamine (ditetradec-7-enoyl, n-C14:1) [cytosol] → ADP [cytosol] + H+ [cytosol] + Phosphate [cytosol] + Phosphatidylethanolamine (ditetradec-7-enoyl, n-C14:1) [periplasm]. Phosphatidylethanolamine transport via ABC system (n-C14:1, periplasm), encoded by WP_068316370.1 or WP_068316556.1.
- ATP [cytosol] + H2O [cytosol] + Phosphatidylethanolamine (dihexadecanoyl, n-C16:0) [cytosol] → ADP [cytosol] + H+ [cytosol] + Phosphate [cytosol] + Phosphatidylethanolamine (dihexadecanoyl, n-C16:0) [periplasm]. Phosphatidylethanolamine transport via ABC system (n-C16:0, periplasm), encoded by WP_068316370.1 or WP_068316556.1.
- ATP [cytosol] + H2O [cytosol] + Phosphatidylethanolamine (dihexadec-9enoyl, n-C16:1) [cytosol] → ADP [cytosol] + H+ [cytosol] + Phosphate [cytosol] + Phosphatidylethanolamine (dihexadec-9enoyl, n-C16:1) [periplasm]. Phosphatidylethanolamine transport via ABC system (n-C16:1, periplasm), encoded by WP_068316370.1 or WP_068316556.1.
- ATP [cytosol] + H2O [cytosol] + Phosphatidylethanolamine (dioctadecanoyl, n-C18:0) [cytosol] → ADP [cytosol] + H+ [cytosol] + Phosphate [cytosol] + Phosphatidylethanolamine (dioctadecanoyl, n-C18:0) [periplasm]. Phosphatidylethanolamine transport via ABC system (n-C18:0, periplasm), encoded by WP_068316370.1 or WP_068316556.1.
- ATP [cytosol] + H2O [cytosol] + Phosphatidylethanolamine (dioctadec-11-enoyl, n-C18:1) [cytosol] → ADP [cytosol] + H+ [cytosol] + Phosphate [cytosol] + Phosphatidylethanolamine (dioctadec-11-enoyl, n-C18:1) [periplasm]. Phosphatidylethanolamine transport via ABC system (n-C18:1, periplasm), encoded by WP_068316370.1 or WP_068316556.1.
- ATP [cytosol] + H2O [cytosol] + Phosphatidylglycerol (didodecanoyl, n-C12:0) [cytosol] → ADP [cytosol] + H+ [cytosol] + Phosphate [cytosol] + Phosphatidylglycerol (didodecanoyl, n-C12:0) [periplasm]. Phosphatidylglycerol transport via ABC system (n-C12:0, periplasm), encoded by WP_068316370.1 or WP_068316556.1.
- ATP [cytosol] + H2O [cytosol] + Phosphatidylglycerol (ditetradecanoyl, n-C14:0) [cytosol] → ADP [cytosol] + H+ [cytosol] + Phosphate [cytosol] + Phosphatidylglycerol (ditetradecanoyl, n-C14:0) [periplasm]. Phosphatidylglycerol transport via ABC system (n-C14:0, periplasm), encoded by WP_068316370.1 or WP_068316556.1.
- ATP [cytosol] + H2O [cytosol] + Phosphatidylglycerol (ditetradec-7-enoyl, n-C14:1) [cytosol] → ADP [cytosol] + H+ [cytosol] + Phosphate [cytosol] + Phosphatidylglycerol (ditetradec-7-enoyl, n-C14:1) [periplasm]. Phosphatidylglycerol transport via ABC system (n-C14:1, periplasm), encoded by WP_068316370.1 or WP_068316556.1.
- ATP [cytosol] + H2O [cytosol] + Phosphatidylglycerol (dihexadecanoyl, n-C16:0) [cytosol] → ADP [cytosol] + H+ [cytosol] + Phosphate [cytosol] + Phosphatidylglycerol (dihexadecanoyl, n-C16:0) [periplasm]. Phosphatidylglycerol transport via ABC system (n-C16:0, periplasm), encoded by WP_068316370.1 or WP_068316556.1.
- ATP [cytosol] + H2O [cytosol] + Phosphatidylglycerol (dihexadec-9-enoyl, n-C16:1) [cytosol] → ADP [cytosol] + H+ [cytosol] + Phosphate [cytosol] + Phosphatidylglycerol (dihexadec-9-enoyl, n-C16:1) [periplasm]. Phosphatidylglycerol transport via ABC system (n-C16:1, periplasm), encoded by WP_068316370.1 or WP_068316556.1.
- ATP [cytosol] + H2O [cytosol] + Phosphatidylglycerol (dioctadecanoyl, n-C18:0) [cytosol] → ADP [cytosol] + H+ [cytosol] + Phosphate [cytosol] + Phosphatidylglycerol (dioctadecanoyl, n-C18:0) [periplasm]. Phosphatidylglycerol transport via ABC system (n-C18:0, periplasm), encoded by WP_068316370.1 or WP_068316556.1.
- ATP [cytosol] + H2O [cytosol] + Phosphatidylglycerol (dioctadec-11-enoyl, n-C18:1) [cytosol] → ADP [cytosol] + H+ [cytosol] + Phosphate [cytosol] + Phosphatidylglycerol (dioctadec-11-enoyl, n-C18:1) [periplasm]. Phosphatidylglycerol transport via ABC system (n-C18:1, periplasm), encoded by WP_068316370.1 or WP_068316556.1.
- ATP [cytosol] + H2O [cytosol] + Phosphatidylglycerophosphate (dihexadecanoyl, n-C16:0) [cytosol] → ADP [cytosol] + H+ [cytosol] + Phosphate [cytosol] + Phosphatidylglycerophosphate (dihexadecanoyl, n-C16:0) [periplasm]. Phosphatidylglycerophosphate transport via ABC system (n-C16:0, periplasm), encoded by WP_068316370.1 or WP_068316556.1.
- ATP [cytosol] + H2O [cytosol] + Protoheme [cytosol] → ADP [cytosol] + H+ [cytosol] + Phosphate [cytosol] + Protoheme [periplasm]. Protoheme transport via ABC system (periplasm) (EC 3.6.3.41), no gene assigned.
- H2O [cytosol] + Diphosphate [cytosol] → 2 Phosphate [cytosol] + H+ [periplasm]. Inorganic diphosphatase (one proton translocation) (periplasm) (EC 3.6.1.1), encoded by WP_068317220.1.
- H+ [periplasm] + Propionate (n-C3:0) [periplasm] → H+ [cytosol] + Propionate (n-C3:0) [cytosol]. H+/Propionate symporter (periplasm), encoded by WP_068319256.1.
- Sodium [periplasm] + Propionate (n-C3:0) [periplasm] → Sodium [cytosol] + Propionate (n-C3:0) [cytosol]. Na+/Propionate symporter (periplasm), encoded by WP_068319256.1.
- ATP [cytosol] + H2O [cytosol] + L-Prolinylglycine [periplasm] → ADP [cytosol] + H+ [cytosol] + Phosphate [cytosol] + L-Prolinylglycine [cytosol]. L-Prolinylglycine (Pro-Gly) transport via ABC system (periplasm), encoded by WP_068317478.1 and WP_068317480.1 and WP_068317482.1 and WP_068317487.1 and WP_068317489.1.
- H+ [periplasm] + L-Proline [periplasm] ⇌ H+ [cytosol] + L-Proline [cytosol]. L-proline reversible transport via proton symport (periplasm), encoded by WP_068319676.1 or WP_084360058.1.
- Pyridoxamine [periplasm] → Pyridoxamine [cytosol]. Pyridoxamine import, no gene assigned.
- H+ [periplasm] + Pyruvate [periplasm] ⇌ H+ [cytosol] + Pyruvate [cytosol]. Pyruvate reversible transport via proton symport (periplasm), encoded by WP_068319256.1.
- Sodium [periplasm] + Pyruvate [periplasm] → Sodium [cytosol] + Pyruvate [cytosol]. Pyruvate transport via sodium symport, encoded by WP_068319256.1.
- ATP [cytosol] + H2O [cytosol] + D-Ribose [periplasm] → ADP [cytosol] + H+ [cytosol] + Phosphate [cytosol] + D-Ribose [cytosol]. D-ribose transport via ABC system (periplasm) (EC 3.6.3.17), encoded by WP_068313277.1.
- ATP [cytosol] + H2O [cytosol] + Salmochelin-S4 [cytosol] → ADP [cytosol] + H+ [cytosol] + Phosphate [cytosol] + Salmochelin-S4 [periplasm]. Salmochelin S4 transport via ABC system periplasm, encoded by WP_068312568.1.
- H+ [periplasm] + Shikimate [periplasm] → H+ [cytosol] + Shikimate [cytosol]. Shikimate transport in via proton symport (periplasm), encoded by WP_068319347.1.
- H+ [periplasm] + Uracil [periplasm] → H+ [cytosol] + Uracil [cytosol]. Uracil transport in via proton symport (periplasm), encoded by WP_068315163.1.
- ATP [cytosol] + H2O [cytosol] + L-Valine [periplasm] → ADP [cytosol] + H+ [cytosol] + Phosphate [cytosol] + L-Valine [cytosol]. L-valine transport via ABC system (periplasm), encoded by WP_068313074.1 and WP_068313084.1 and WP_068316223.1 and WP_068316225.1 and WP_068316228.1.
- H+ [periplasm] + L-Valine [periplasm] ⇌ H+ [cytosol] + L-Valine [cytosol]. L-valine reversible transport via proton symport (periplasm), no gene assigned.
- L-Arabinose [periplasm] + H+ [periplasm] ⇌ L-Arabinose [cytosol] + H+ [cytosol]. L-arabinose transport via proton symport (periplasm), no gene assigned.
- L-Arabinose [cytosol] + H+ [periplasm] → H+ [cytosol] + L-Arabinose [periplasm]. L-arabinose transport via proton antiport (periplasm), encoded by WP_068312022.1.
- ATP [cytosol] + H2O [cytosol] + L-Arginine [periplasm] → ADP [cytosol] + L-Arginine [cytosol] + H+ [cytosol] + Phosphate [cytosol]. L-arginine transport via ABC system (periplasm) (EC 3.6.3.21), encoded by WP_068318357.1 and WP_084360198.1.
- L-Arginine [cytosol] + H+ [periplasm] → H+ [cytosol] + L-Arginine [periplasm]. L-arginine transport out via proton antiport (cytoplasm to periplasm), encoded by WP_068315263.1.
- H+ [periplasm] + Arsenate [periplasm] ⇌ Arsenate [cytosol] + H+ [cytosol]. Arsenate reversible transport via symport (periplasm), encoded by WP_068314906.1.
- Arsenate [cytosol] + Sodium [periplasm] → Sodium [cytosol] + Arsenate [periplasm]. Arsenate transporter via sodium antiport (periplasm), encoded by WP_068311740.1.
- H+ [periplasm] + D Arabinose [periplasm] → H+ [cytosol] + D Arabinose [cytosol]. D-arabinose transport via proton symport (periplasm), no gene assigned.
- H+ [periplasm] + D Arabinose [cytosol] → H+ [cytosol] + D Arabinose [periplasm]. D-arabinose transport via proton antiport (periplasm), encoded by WP_068317803.1.
- Lactose [cytosol] + H+ [periplasm] → H+ [cytosol] + Lactose [periplasm]. Lactose transport via proton aniport (periplasm), encoded by WP_068312022.1.
- H+ [periplasm] + Lactose [periplasm] ⇌ H+ [cytosol] + Lactose [cytosol]. Lactose transport via proton symport (periplasm), no gene assigned.
- ATP [cytosol] + H2O [cytosol] + L-Lysine [periplasm] → ADP [cytosol] + H+ [cytosol] + L-Lysine [cytosol] + Phosphate [cytosol]. L-lysine transport via ABC system (periplasm) (EC 3.6.3.21), encoded by WP_068318357.1 and WP_084360198.1.
- L-Lysine [cytosol] + H+ [periplasm] → H+ [cytosol] + L-Lysine [periplasm]. L-lysine transport out via proton antiport (cytoplasm to periplasm), encoded by WP_068315263.1.
- H+ [periplasm] + Melibiose [periplasm] → H+ [cytosol] + Melibiose [cytosol]. Melibiose transport in via symport (periplasm), encoded by WP_068316020.1.
- Melibiose [cytosol] + H+ [periplasm] → H+ [cytosol] + Melibiose [periplasm]. Melibiose transport in via antiport (periplasm), encoded by WP_068312022.1.
- ATP [cytosol] + H2O [cytosol] + L-Threonine [periplasm] → ADP [cytosol] + H+ [cytosol] + Phosphate [cytosol] + L-Threonine [cytosol]. L-threonine transport via ABC system (periplasm), encoded by WP_068313074.1 and WP_068313084.1 and WP_068316223.1 and WP_068316225.1 and WP_068316228.1.
- L-Threonine [cytosol] + H+ [periplasm] → H+ [cytosol] + L-Threonine [periplasm]. L-threonine efflux transport via proton antiport (periplasm), encoded by WP_068313772.1.

Subsystem: Transport, Inner Membrane